Pathway: NOD-like receptor signaling pathway - Macaca mulatta (rhesus monkey)
KEGG pathway mcc04621
Organism: Macaca mulatta (rhesus monkey) (Eukaryotes > Animals > Mammals > Primates)
Genes are placed on KEGG's reference pathway by orthology. The organism may not use every step.
Class: Organismal Systems > Immune system

Specific families of pattern recognition receptors are responsible for detecting various pathogens and generating innate immune responses. The intracellular NOD-like receptor (NLR) family contains more than 20 members in mammals and plays a pivotal role in the recognition of intracellular ligands. NOD1 and NOD2, two prototypic NLRs, sense the cytosolic presence of the bacterial peptidoglycan fragments that escaped from endosomal compartments, driving the activation of NF-{kappa}B and MAPK, cytokine production and apoptosis. On the other hand, a different set of NLRs induces caspase-1 activation through the assembly of multiprotein complexes called inflammasomes. The activated of caspase-1 regulates maturation of the pro-inflammatory cytokines IL-1B, IL-18 and drives pyroptosis.

## Interactions and regulation (reference wiring, genes placed by orthology)
* Key: -> activation, -| inhibition, => induced expression, =| repressed expression, --- binding, -+- dissociation, ..> indirect effect, -/- lost interaction, ... state change.
* SUGT1 -> NOD1
* NOD1 -> ATG16L1; RIPK2
* ATG16L1 --- ATG5; ATG12
* ATG16L1 -> GABARAPL2 group (GABARAPL2, GABARAP, GABARAPL1, MAP1LC3B, MAP1LC3C, MAP1LC3A, 702827 [GABARAP], 697790 [MAP1LC])
* ATG12 -> GABARAPL2 group
* ATG5 --- ATG12
* ATG5 -> GABARAPL2 group
* RIPK2 -> IKBKG
* IKBKG --- CHUK/IKBKB
* CHUK/IKBKB phosphorylates NFKBIA/NFKBIB
* NFKBIA/NFKBIB -+- NFKB1/RELA
* NFKB1/RELA -> IL1B; IL18; IL6; TNF; CXCL8; CXCL1 group (CXCL1, CXCL3, 100424064 [CXCL1_2_3], 702067 [CXCL1_2_3], 703390 [CXCL1_2_3]); CCL2; CCL5; CAMP
* RIPK2 -> TAB1/TAB2/TAB3; TRAF3
* TRAF3 -> IKBKE
* IKBKE --- TBK1; TANK
* IKBKE -> IRF3/IRF7 (phosphorylation)
* IRF3/IRF7 -> IFNA6 group (IFNA6, IFNA13, IFNA8, IFNA2, IFNA10, IFNA21, IFNB1, 106992322 [IFNA], 114672663 [IFNA], 114672664 [IFNA], 694631 [IFNA], 710487 [IFNA], 710528 [IFNA], 710568 [IFNA], 710751 [IFNA], 710848 [IFNA], 711088 [IFNA])
* TAB1/TAB2/TAB3 --- MAP3K7
* MAP3K7 -> CHUK/IKBKB; MAPK1/MAPK3; MAPK10/MAPK8/MAPK9; MAPK12 group (MAPK12, MAPK11, MAPK14, MAPK13) (phosphorylation)
* MAPK1/MAPK3 -> JUN (phosphorylation)
* JUN -> IL1B; IL18; IL6; TNF; CXCL8; CXCL1 group; CCL2; CCL5; CAMP
* MAPK12 group -> JUN (phosphorylation)
* MAPK10/MAPK8/MAPK9 -> JUN (phosphorylation)
* SHARPIN/RBCK1/RNF31 -> RIPK2 (ubiquitination)
* XIAP -> RIPK2 (ubiquitination)
* BIRC3/BIRC2 -> RIPK2 (ubiquitination)
* CARD6 -> RIPK2
* TRIP6 -> RIPK2
* CARD9 -> RIPK2
* TRAF2/TRAF5/TRAF6 -> RIPK2
* TNFAIP3 -> RIPK2
* NOD2 -> MAVS
* MAVS -> TRAF3
* ERBIN -| NOD2
* NOD2 -> RIPK2; ATG12; ATG5; ATG16L1
* NLRX1 -| MAVS
* ATP -> P2RX7
* CTSB -> NLRP3
* NLRP3 --- CARD8/718594 [CARD8]; PYCARD
* PYCARD --- 100426388 [CASP1]/706568 [CASP1]
* BCL2 -| NLRP1
* NLRP1 --- PYCARD
* PYCARD -> 100426388 [CASP1]/706568 [CASP1]
* BCL2L1 -| NLRP1
* NOD2 -> NLRP1
* IRF9 --- STAT1/STAT2
* Calcium cation -> CASR/GPRC6A
* CASR/GPRC6A -> PLCB2 group (PLCB2, PLCB3, PLCB1, PLCB4)
* PLCB2 group -> D-myo-Inositol 1,4,5-trisphosphate
* D-myo-Inositol 1,4,5-trisphosphate -> ITPR1/ITPR2/ITPR3
* ITPR1/ITPR2/ITPR3 -> Calcium cation
* Calcium cation -> NLRP3
* RNASEL -> DHX33
* DHX33 --- MAVS
* MAVS -> NLRP3 (binding/association)
* MAVS --- MFN1/MFN2
* NEK7 -> NLRP3
* BRCC3 -> NLRP3
* GPSM3 -| NLRP3
* PYDC1 -| PYCARD
* PYDC2 -| PYCARD
* CASP8 -> 100426388 [CASP1]/706568 [CASP1]
* CASP8 --- FADD
* CASP12 -| 100426388 [CASP1]/706568 [CASP1]
* CARD16/CARD18/706971 [CARD16_17_18] -| 100426388 [CASP1]/706568 [CASP1]
* CASP5 -> GSDMD
* GSDMD -> NLRP3
* CASP4 -> GSDMD
* TLR4 -> TICAM1; MYD88
* TICAM1 -> IRF3/IRF7
* MYD88 -> IRAK4
* IRAK4 --- TRAF6
* IRAK4 -> IKBKG
* NFKBIA/NFKBIB -> NFKB1/RELA (dissociation)
* NFKB1/RELA -> NLRP3
* TRAF6 --- IKBKG
* IFNA6 group -> IFNAR1/IFNAR2
* IFNAR1/IFNAR2 -> JAK1; TYK2
* JAK1 --- TYK2
* JAK1 -> STAT1/STAT2
* NAMPT -> CYBB
* CYBB --- CYBA
* L-Homocysteine -> CYBB
* RIPK1/RIPK3 -> DNM1L
* TXNIP --- TXN2/TXN
* TXNIP -> NLRP3
* SUGT1 -> NLRP3
* SUGT1 --- HSP90AB1/HSP90AA1
* HSP90AB1/HSP90AA1 --- NLRP3
* NLRP6 --- PYCARD
* Nitric oxide -| NLRP3
* MEFV --- PSTPIP1
* MEFV -| PYCARD
* NAIP -> NLRC4
* NLRC4 --- PYCARD
* NLRP7 --- PYCARD
* NLRP12 --- PYCARD
* 100426388 [CASP1]/706568 [CASP1] -> IL1B; IL18; GSDMD
* NLRP12 -| NFKB1/RELA
* RHOA -> PKN1/PKN2
* IFI16 -| AIM2
* AIM2 --- PYCARD
* TP53BP1 -| AIM2
* PRKCD -> NLRC4 (phosphorylation)
* PYDC5 -| AIM2
* IFI16 -> STING1
* STING1 -> TBK1
* TBK1 -> IRF3/IRF7; NFKB1/RELA
* NFKB1/RELA -> IFNA6 group
* the complex of PKN1/PKN2 + YWHAE -| MEFV (phosphorylation)
* MEFV --- PYCARD
* IFI16 --- PYCARD
* PSTPIP1 -> MEFV

## Genes
* DEFB4 (100169969): beta-defensin 4A precursor [K21100]
* 100424064: growth-regulated alpha protein-like [K05505]
* CTSB (100424758): cathepsin B precursor [K01363; EC 3.4.22.1]
* ANTXR1 (100425392): anthrax toxin receptor 1 [K20909]
* TXN2 (100425664): thioredoxin, mitochondrial isoform X1 [K03671]
* PYDC1 (100426067): LOW QUALITY PROTEIN: pyrin domain-containing protein 1 [K12802]
* 100426388: LOW QUALITY PROTEIN: caspase-1-like [K01370; EC 3.4.22.36]
* MFN2 (100427191): mitofusin-2 isoform X1 [K06030; EC 3.6.5.-]
* 106992322: interferon alpha-17 [K05414]
* CARD16 (106993454): caspase recruitment domain-containing protein 16 isoform X1 [K12806]
* IFNA6 (106995851): interferon alpha-6 [K05414]
* TRIP6 (106997578): thyroid receptor-interacting protein 6 isoform X1 [K12792]
* PYDC5 (114670292): LOW QUALITY PROTEIN: pyrin domain-containing protein 5 [K20916]
* 114672663: interferon alpha-17-like [K05414]
* 114672664: interferon alpha-17-like [K05414]
* 114675435: beta-defensin 4A-like [K21100]
* 114675439: beta-defensin 4A-like [K21100]
* 114676064: beta-defensin 4A-like [K21100]
* 114680386: defensin, alpha [K05230]
* 114680396: beta-defensin 4A-like [K21100]
* RTD1C (574121): demidefensin-3 precursor [K05230]
* RTD1A (574122): rhesus theta defensin-1/3 subunit A precursor [K05230]
* RTD1B (574123): rhesus theta defensin-1/2 subunit B precursor [K05230]
* TYK2 (574130): non-receptor tyrosine-protein kinase TYK2 isoform X1 [K11219; EC 2.7.10.2]
* CCL2 (574138): C-C motif chemokine 2 precursor [K14624]
* IL18 (574151): interleukin-18 [K05482]
* CCL5 (574178): C-C motif chemokine 5 precursor [K12499]
* DEFA1 (574196): neutrophil defensin 8 precursor [K05230]
* MNP2 (574197): neutrophil defensin 6 precursor [K05230]
* CXCL1 (574222): growth-regulated alpha protein precursor [K05505]
* CXCL3 (574223): C-X-C motif chemokine 3 precursor [K05505]
* TICAM1 (574294): TIR domain-containing adapter molecule 1 [K05842]
* 574309: defensin, alpha [K05230]
* 574310: defensin, alpha [K05230]
* DEFA4 (574311): neutrophil defensin 4 precursor [K05230]
* TLR4 (574360): toll-like receptor 4 precursor [K10160]
* CXCL8 (613028): interleukin-8 precursor [K10030]
* CAMP (619186): cathelicidin antimicrobial peptide precursor [K13916]
* JAK1 (677689): tyrosine-protein kinase JAK1 [K11217; EC 2.7.10.2]
* PKN2 (693505): serine/threonine-protein kinase N2 isoform X1 [K23691; EC 2.7.11.13]
* STAT1 (693650): signal transducer and activator of transcription 1-alpha/beta [K11220]
* TRAF3 (693961): TNF receptor-associated factor 3 isoform X1 [K03174]
* SUGT1 (694046): protein SGT1 homolog [K12795]
* 694235: beta-defensin 103 [K23126]
* GBP3 (694283): guanylate-binding protein 3 [K20899]
* STING1 (694353): stimulator of interferon genes protein [K12654]
* GBP1 (694538): guanylate-binding protein 1/3/4/7 [K20899]
* 694631: interferon alpha-1/13-like [K05414]
* PRKCD (694656): protein kinase C delta type [K06068; EC 2.7.11.13]
* GBP2 (694684): guanylate-binding protein 2 [K20897]
* GBP7 (694801): guanylate-binding protein 7 [K20899]
* NFKBIB (694844): NF-kappa-B inhibitor beta [K02581]
* NFKBIA (695335): NF-kappa-B inhibitor alpha [K04734]
* DNM1L (695388): dynamin-1-like protein isoform X6 [K17065; EC 3.6.5.5]
* MAP1LC3B (695419): microtubule-associated proteins 1A/1B light chain 3B [K10435]
* NOD2 (695542): nucleotide-binding oligomerization domain-containing protein 2 [K10165]
* RIPK2 (695567): receptor-interacting serine/threonine-protein kinase 2 isoform X1 [K08846; EC 2.7.11.1]
* IKBKE (695607): inhibitor of nuclear factor kappa-B kinase subunit epsilon [K07211; EC 2.7.11.10]
* NOD1 (695655): nucleotide-binding oligomerization domain-containing protein 1 isoform X1 [K08727]
* CARD6 (695781): caspase recruitment domain-containing protein 6 [K12797]
* TRPV2 (695986): transient receptor potential cation channel subfamily V member 2 isoform X1 [K04971]
* PYDC2 (696176): pyrin domain-containing protein 2 [K20911]
* MYD88 (696494): myeloid differentiation primary response protein MyD88 [K04729]
* ANTXR2 (696513): anthrax toxin receptor 2 isoform X1 [K20909]
* CYBB (696542): cytochrome b-245 heavy chain [K21421; EC 1.-.-.-]
* CYBA (696748): cytochrome b-245, alpha polypeptide [K08009]
* ATG12 (696765): LOW QUALITY PROTEIN: ubiquitin-like protein ATG12 [K08336]
* ATG5 (696874): autophagy protein 5 isoform X1 [K08339]
* TAB2 (696875): TGF-beta-activated kinase 1 and MAP3K7-binding protein 2 [K04404]
* GSDMD (697137): gasdermin-D isoform X1 [K20917]
* PANX1 (697204): pannexin-1 [K03443]
* NLRP7 (697398): NACHT, LRR and PYD domains-containing protein 7 isoform 1 [K20864]
* 697790: microtubule-associated proteins 1A/1B light chain 3B [K10435]
* XIAP (698057): E3 ubiquitin-protein ligase XIAP [K04725; EC 2.3.2.27]
* MAPK1 (698569): mitogen-activated protein kinase 1 [K04371; EC 2.7.11.24]
* NAMPT (698609): nicotinamide phosphoribosyltransferase [K03462; EC 2.4.2.12]
* TXNIP (698683): thioredoxin-interacting protein [K20910]
* P2RX7 (699455): P2X purinoceptor 7 [K05220]
* IRF7 (699578): interferon regulatory factor 7 [K09447]
* IFNAR1 (699604): interferon alpha/beta receptor 1 precursor [K05130]
* IFNAR2 (699726): interferon alpha/beta receptor 2 isoform X1 [K05131]
* MAPK10 (699736): mitogen-activated protein kinase 10 isoform 1 [K04440; EC 2.7.11.24]
* ERBIN (700429): erbin isoform X1 [K12796]
* IRAK4 (700568): interleukin-1 receptor-associated kinase 4 [K04733; EC 2.7.11.1]
* TANK (700942): TRAF family member-associated NF-kappa-B activator [K12650]
* IKBKG (701237): NF-kappa-B essential modulator isoform X1 [K07210]
* NLRP3 (701278): NACHT, LRR and PYD domains-containing protein 3 [K12800]
* MEFV (701927): pyrin [K12803]
* PLCB2 (701951): 1-phosphatidylinositol 4,5-bisphosphate phosphodiesterase beta-2 [K05858; EC 3.1.4.11]
* 702067: uncharacterized protein LOC702067 [K05505]
* HSP90AB1 (702293): heat shock protein HSP 90-beta [K04079]
* BIRC3 (702468): baculoviral IAP repeat-containing protein 3 [K16060]
* BIRC2 (702592): baculoviral IAP repeat-containing protein 2 [K16060]
* CASP8 (702781): caspase-8 isoform X1 [K04398; EC 3.4.22.61]
* 702827: GABA(A) receptor-associated protein [K08341]
* BRCC3 (702888): lys-63-specific deubiquitinase BRCC36 isoform X1 [K11864; EC 3.4.19.-]
* MAP3K7 (703101): mitogen-activated protein kinase kinase kinase 7 isoform X1 [K04427; EC 2.7.11.25]
* 703390: growth-regulated alpha protein-like [K05505]
* TAB1 (703409): TGF-beta-activated kinase 1 and MAP3K7-binding protein 1 [K04403]
* ITPR1 (703669): inositol 1,4,5-trisphosphate receptor type 1 isoform X1 [K04958]
* NLRX1 (703981): NLR family member X1 isoform X1 [K12653]
* TNFAIP3 (704130): tumor necrosis factor alpha-induced protein 3 [K11859; EC 3.4.19.12]
* VDAC2 (704257): voltage-dependent anion-selective channel protein 2 [K15040]
* IKBKB (704683): inhibitor of nuclear factor kappa-B kinase subunit beta [K07209; EC 2.7.11.10]
* IL1B (704701): interleukin-1 beta precursor [K04519]
* CASP4 (704864): caspase-4 [K04394; EC 3.4.22.57, 3.4.22.64]
* CASP5 (704964): caspase-5 isoform X1 [K04395; EC 3.4.22.58]
* VDAC3 (705116): voltage-dependent anion-selective channel protein 3 isoform X1 [K15041]
* NAIP (705157): baculoviral IAP repeat-containing protein 1 isoform X1 [K12807]
* CARD18 (705678): caspase recruitment domain-containing protein 18 [K12806]
* IL6 (705819): interleukin-6 precursor [K05405]
* NLRC4 (706378): NLR family CARD domain-containing protein 4 [K12805]
* RHOA (706455): transforming protein RhoA [K04513]
* MAP1LC3C (706487): microtubule-associated proteins 1A/1B light chain 3C [K10435]
* 706568: caspase-1 [K01370; EC 3.4.22.36]
* 706971: caspase recruitment domain-containing protein 16/17/18 [K12806]
* BCL2 (707407): apoptosis regulator Bcl-2 [K02161]
* MAP1LC3A (707439): microtubule-associated proteins 1A/1B light chain 3A [K10435]
* TAB3 (707630): TGF-beta-activated kinase 1 and MAP3K7-binding protein 3 isoform X1 [K12793]
* RIPK1 (708013): receptor-interacting serine/threonine-protein kinase 1 isoform X2 [K02861; EC 2.7.11.1]
* PSTPIP1 (708327): proline-serine-threonine phosphatase-interacting protein 1 isoform X1 [K12804]
* MCU (708334): calcium uniporter protein, mitochondrial isoform X1 [K20858]
* TRAF2 (708391): TNF receptor-associated factor 2 [K03173; EC 2.3.2.27]
* HSP90AA1 (708431): heat shock protein 90kDa alpha (cytosolic), class A member 1 [K04079]
* FADD (708606): FAS-associated death domain protein [K02373]
* ITPR2 (708714): inositol 1,4,5-trisphosphate receptor type 2 isoform X1 [K04959]
* MAPK3 (708938): mitogen-activated protein kinase 3 isoform X1 [K04371; EC 2.7.11.24]
* CHUK (709511): inhibitor of nuclear factor kappa-B kinase subunit alpha isoform X3 [K04467; EC 2.7.11.10]
* IFNA13 (709559): interferon alpha-1/13 precursor [K05414]
* MFN1 (709570): mitofusin-1 [K21356; EC 3.6.5.-]
* IFNA8 (709755): interferon alpha-8 [K05414]
* IFNA2 (709948): interferon alpha-2 precursor [K05414]
* VDAC1 (710045): voltage-dependent anion-selective channel protein 1 [K05862]
* TP53BP1 (710237): TP53-binding protein 1 isoform X1 [K20915]
* NFKB1 (710324): nuclear factor NF-kappa-B p105 subunit [K02580]
* NEK7 (710464): serine/threonine-protein kinase Nek7 [K20876; EC 2.7.11.34]
* CARD9 (710485): caspase recruitment domain-containing protein 9 isoform X1 [K12794]
* 710487: interferon alpha-14 [K05414]
* 710528: interferon alpha-1/13 [K05414]
* 710568: interferon alpha-4-like [K05414]
* IFNA10 (710654): interferon alpha-4 precursor [K05414]
* 710751: interferon alpha-17-like [K05414]
* 710848: interferon alpha-17 [K05414]
* 711088: interferon alpha-17-like [K05414]
* MAPK8 (711115): mitogen-activated protein kinase 8 isoform X1 [K04440; EC 2.7.11.24]
* IFNA21 (711252): interferon alpha-21 [K05414]
* IFNB1 (711414): interferon beta precursor [K05415]
* TRAF5 (711879): TNF receptor-associated factor 5 isoform X1 [K09849]
* DHX33 (711977): ATP-dependent RNA helicase DHX33 isoform X1 [K17820; EC 5.6.2.6]
* OAS1 (712265): 2'-5'-oligoadenylate synthase 1 [K14216; EC 2.7.7.84]
* OAS3 (712342): 2'-5'-oligoadenylate synthase 3 isoform X1 [K14216; EC 2.7.7.84]
* OAS2 (712401): 2'-5'-oligoadenylate synthase 2 [K14216; EC 2.7.7.84]
* TXN (712587): thioredoxin [K03671]
* STAT2 (712694): signal transducer and activator of transcription 2 [K11221]
* BCL2L1 (713035): bcl-2-like protein 1 [K04570]
* SHARPIN (713534): sharpin isoform X1 [K20894]
* PYCARD (713563): apoptosis-associated speck-like protein containing a CARD [K12799]
* ATG16L1 (714092): autophagy-related protein 16-1 [K17890]
* GABARAPL2 (714413): gamma-aminobutyric acid receptor-associated protein-like 2 [K08341]
* CASR (714441): extracellular calcium-sensing receptor [K04612]
* GABARAP (714597): gamma-aminobutyric acid receptor-associated protein [K08341]
* RBCK1 (714692): ranBP-type and C3HC4-type zinc finger-containing protein 1 [K10630; EC 2.3.2.31]
* RNF31 (715239): E3 ubiquitin-protein ligase RNF31 isoform X1 [K11974; EC 2.3.2.31]
* IRF9 (715335): interferon regulatory factor 9 [K04693]
* TNF (715467): tumor necrosis factor [K03156]
* GPRC6A (715520): G-protein coupled receptor family C group 6 member A [K04622]
* RNASEL (715647): 2-5A-dependent ribonuclease [K01165]
* MAPK12 (715745): mitogen-activated protein kinase 12 isoform X1 [K04441; EC 2.7.11.24]
* MAPK9 (715782): mitogen-activated protein kinase 9 isoform X2 [K04440; EC 2.7.11.24]
* MAPK11 (715794): mitogen-activated protein kinase 11 [K04441; EC 2.7.11.24]
* RELA (715919): transcription factor p65 isoform X1 [K04735]
* RIPK3 (716138): receptor-interacting serine/threonine-protein kinase 3 [K08847; EC 2.7.11.1]
* JUN (716452): transcription factor AP-1 [K04448]
* TRPM7 (716755): transient receptor potential cation channel subfamily M member 7 isoform X1 [K04982; EC 2.7.11.1]
* TRAF6 (716907): TNF receptor-associated factor 6 [K03175; EC 2.3.2.27]
* DEFA6 (717000): defensin-6 [K05230]
* GPSM3 (717356): G-protein-signaling modulator 3 [K15838]
* TBK1 (717427): serine/threonine-protein kinase TBK1 [K05410; EC 2.7.11.10]
* MAVS (717616): mitochondrial antiviral-signaling protein [K12648]
* GABARAPL1 (717640): gamma-aminobutyric acid receptor-associated protein-like 1 [K08341]
* PLCB3 (717764): 1-phosphatidylinositol 4,5-bisphosphate phosphodiesterase beta-3 [K05858; EC 3.1.4.11]
* ITPR3 (718040): inositol 1,4,5-trisphosphate receptor type 3 isoform X1 [K04960]
* PLCB1 (718387): 1-phosphatidylinositol 4,5-bisphosphate phosphodiesterase beta-1 [K05858; EC 3.1.4.11]
* PLCB4 (718418): 1-phosphatidylinositol 4,5-bisphosphate phosphodiesterase beta-4 isoform X3 [K05858; EC 3.1.4.11]
* CARD8 (718576): caspase recruitment domain-containing protein 8 [K12801]
* 718594: caspase recruitment domain-containing protein 8 [K12801]
* PKN1 (718834): serine/threonine-protein kinase N1 isoform X1 [K06071; EC 2.7.11.13]
* IRF3 (718970): interferon regulatory factor 3 [K05411]
* MAPK14 (718976): mitogen-activated protein kinase 14 isoform X1 [K04441; EC 2.7.11.24]
* MAPK13 (719085): mitogen-activated protein kinase 13 isoform X1 [K04441; EC 2.7.11.24]
* IFI16 (719253): gamma-interferon-inducible protein 16 [K20914]
* AIM2 (719260): interferon-inducible protein AIM2 isoform X1 [K12966]
* YWHAE (720156): 14-3-3 protein epsilon isoform X1 [K06630]
* NLRP6 (720741): NACHT, LRR and PYD domains-containing protein 6 [K20863]
* NLRP1 (721648): NACHT, LRR and PYD domains-containing protein 1 [K12798]
* TRPM2 (722161): transient receptor potential cation channel subfamily M member 2 isoform X1 [K04977; EC 3.6.1.13]
* NLRP12 (722733): NACHT, LRR and PYD domains-containing protein 12 isoform X1 [K20865]
* CASP12 (724039): caspase-12 [K04741; EC 3.4.22.-]

## Compounds on the reference map, across all species
ATP; Calcium cation; L-Homocysteine; Potassium cation; Nitric oxide; D-myo-Inositol 1,4,5-trisphosphate

## Related pathways
* MAPK signaling pathway; NF-kappa B signaling pathway; Autophagy - animal; Toll-like receptor signaling pathway

## References
* Vandenabeele P and Bertrand MJ. The role of the IAP E3 ubiquitin ligases in regulating pattern-recognition receptor signalling. Nat Rev Immunol 12:833-44 (2012) doi:10.1038/nri3325
* Strober W et al. Signalling pathways and molecular interactions of NOD1 and NOD2. Nat Rev Immunol 6:9-20 (2006) doi:10.1038/nri1747
* Estornes Y and Bertrand MJ. IAPs, regulators of innate immunity and inflammation. Semin Cell Dev Biol 39:106-14 (2015) doi:10.1016/j.semcdb.2014.03.035
* Jakopin Z. Nucleotide-binding oligomerization domain (NOD) inhibitors: a rational approach toward inhibition of NOD signaling pathway. J Med Chem 57:6897-918 (2014) doi:10.1021/jm401841p
* Caruso R et al. NOD1 and NOD2: signaling, host defense, and inflammatory disease. Immunity 41:898-908 (2014) doi:10.1016/j.immuni.2014.12.010
* Murray PJ. Beyond peptidoglycan for Nod2. Nat Immunol 10:1053-4 (2009) doi:10.1038/ni1009-1053
* Lecat A et al. The protein Nod2: an innate receptor more complex than previously assumed. Biochem Pharmacol 80:2021-31 (2010) doi:10.1016/j.bcp.2010.07.016
* Man SM and Kanneganti TD. Converging roles of caspases in inflammasome activation, cell death and innate immunity. Nat Rev Immunol 16:7-21 (2016) doi:10.1038/nri.2015.7
* Broz P and Dixit VM. Inflammasomes: mechanism of assembly, regulation and signalling. Nat Rev Immunol 16:407-20 (2016) doi:10.1038/nri.2016.58
* Man SM and Kanneganti TD. Regulation of inflammasome activation. Immunol Rev 265:6-21 (2015) doi:10.1111/imr.12296
* Jo EK et al. Molecular mechanisms regulating NLRP3 inflammasome activation. Cell Mol Immunol 13:148-59 (2016) doi:10.1038/cmi.2015.95
* Broz P and Monack DM. Newly described pattern recognition receptors team up against intracellular pathogens. Nat Rev Immunol 13:551-65 (2013) doi:10.1038/nri3479
* Rathinam VA et al. Regulation of inflammasome signaling. Nat Immunol 13:333-42 (2012) doi:10.1038/ni.2237
* Sutterwala FS et al. Mechanism of NLRP3 inflammasome activation. Ann N Y Acad Sci 1319:82-95 (2014) doi:10.1111/nyas.12458
* Latz E et al. Activation and regulation of the inflammasomes. Nat Rev Immunol 13:397-411 (2013) doi:10.1038/nri3452
* Blander JM. A long-awaited merger of the pathways mediating host defence and programmed cell death. Nat Rev Immunol 14:601-18 (2014) doi:10.1038/nri3720
* von Moltke J et al. Recognition of bacteria by inflammasomes. Annu Rev Immunol 31:73-106 (2013) doi:10.1146/annurev-immunol-032712-095944
* Abais JM et al. Redox regulation of NLRP3 inflammasomes: ROS as trigger or effector? Antioxid Redox Signal 22:1111-29 (2015) doi:10.1089/ars.2014.5994
* Storek KM and Monack DM. Bacterial recognition pathways that lead to inflammasome activation. Immunol Rev 265:112-29 (2015) doi:10.1111/imr.12289
* Hu H and Sun SC. Ubiquitin signaling in immune responses. Cell Res 26:457-83 (2016) doi:10.1038/cr.2016.40
* Guo H et al. Inflammasomes: mechanism of action, role in disease, and therapeutics. Nat Med 21:677-87 (2015) doi:10.1038/nm.3893
* Man SM and Kanneganti TD. Gasdermin D: the long-awaited executioner of pyroptosis. Cell Res 25:1183-4 (2015) doi:10.1038/cr.2015.124
* Rathinam VA et al. TRIF licenses caspase-11-dependent NLRP3 inflammasome activation by gram-negative bacteria. Cell 150:606-19 (2012) doi:10.1016/j.cell.2012.07.007
* Kerur N et al. IFI16 acts as a nuclear pathogen sensor to induce the inflammasome in response to Kaposi Sarcoma-associated herpesvirus infection. Cell Host Microbe 9:363-75 (2011) doi:10.1016/j.chom.2011.04.008
* Heilig R and Broz P. Function and mechanism of the pyrin inflammasome. Eur J Immunol 48:230-238 (2018) doi:10.1002/eji.201746947
* Chakrabarti A et al. RNase L activates the NLRP3 inflammasome during viral infections. Cell Host Microbe 17:466-77 (2015) doi:10.1016/j.chom.2015.02.010
